Glycolate biosynthesis in Henriciella mobilis

Class: Organic acid metabolism. Proteins placed by automatic annotation (unreviewed entries).

Sub-pathway: glycolate from 2-phosphoglycolate
Step 1 of 1: phosphoglycolate phosphatase (EC 3.1.3.18). Genes: D1223_11460 (A0A399R9C4)
  2-phosphoglycolate + H2O = glycolate + phosphate [RHEA:14369]
